Gibberellin biosynthesis II (early C-3 hydroxylation)

Organism: Populus trichocarpa
Source: Plant Reactome R-PTI-1119377; GO: gibberellin biosynthetic process (GO:0009686)

Inferred computationally, by protein orthology, from the curated rice pathway; names of forms and residue numbers follow that pathway's proteins.

Parent pathway: Hormone signaling, transport, and metabolism

Steps in order:

1. GA14+O2+alpha-ketoglutarate->GA37+CO2+succinate
Inputs: GA14 + O2 + 2OG
Outputs: GA37 + CO2 + SUCCA
Location: cytosol
Where:
  GA14 = gibberellin A14
  2OG = 2-oxoglutarate(2-)
  GA37 = gibberellin A37
  SUCCA = succinate(2-)
Followed by: step 2

2. GA37+alpha-ketoglutarate+O2->GA36+succinate+CO2+H2O
Inputs: GA37 + 2OG + O2
Outputs: GA36 + SUCCA + CO2 + H2O
Location: cytosol
Where:
  GA36 = gibberellin A36
Followed by: step 3

3. GA36+O2+alpha-ketoglutarate->GA4+succinate+CO2
Inputs: GA36 + O2 + 2OG
Outputs: GA4 + SUCCA + CO2
Location: cytosol
Where:
  GA4 = gibberellin A4